# Protein biosynthesis > ribosome biogenesis > small ribosomal subunit (SSU) > SSU proteome > component RPSa

Organism: Salvia bowleyana
Source: MapMan bin assignment (PLAZA 5.0)

Genes assigned to this bin (3):
- SalBow1G0762
- SalBow2G0996
- SalBow2G3608

Identifier: 17.1.3.1.1
Parent bin: Protein biosynthesis > ribosome biogenesis > small ribosomal subunit (SSU) > SSU proteome
